Limonene and pinene degradation in Elizabethkingia meningoseptica
Subsystem of 238.47 (emmamglass/ProbioticsAndWomensHealth), a genome-scale metabolic model of Elizabethkingia meningoseptica. It holds 9 reactions and 6 genes.
The model file names no subsystems; reactions are grouped by the subsystem or pathway that their identifiers have in BiGG, VMH, KEGG or MetaCyc, so a group may be only a fragment of its pathway.
The model names genes by KEGG entries, such as ngv:CDO52_07320. These are probably homologs, not this organism's own genes.

1. trans-2-Methyl-5-isopropylhexa-2,5-dienoyl-CoA hydro-lyase (rxn04275_c), EC 4.2.1.17
   trans-2-Methyl-5-isopropylhexa-2,5-dienoyl-CoA + H2O <=> 3-Hydroxy-2,6-dimethyl-5-methylene-heptanoyl-CoA  (cytosol)
   Genes: ngv:CDO52_07320 or spor:SporoP33_05790

2. cis-2-Methyl-5-isopropylhexa-2,5-dienoyl-CoA hydro-lyase (rxn04274_c), EC 4.2.1.17
   cis-2-Methyl-5-isopropylhexa-2,5-dienoyl-CoA + H2O <=> 3-Hydroxy-2,6-dimethyl-5-methylene-heptanoyl-CoA  (cytosol)
   Genes: ngv:CDO52_07320 or spor:SporoP33_05790

3. Perillyl-alcohol:NAD+ oxidoreductase (rxn02772_c), EC 1.1.1.144
   Perillyl alcohol + NAD <=> Perillaldehyde + NADH + H+  (cytosol)
   Genes: ag:AAC25032

4. Aldehyde:NAD+ oxidoreductase (rxn04234_c), EC 1.2.1.3
   H2O + NAD + Perillaldehyde <=> Perillic acid + NADH + 2 H+  (cytosol)
   Genes: emg:BBD33_12290

5. 4-isopropenyl-7-methyloxepan-2-one lactonohydrolase (rxn14136_c), EC 3.1.1.83
   (4S,7R)-4-Isopropenyl-7-methyl-2-oxo-oxepanone + H2O => (3S)-6-Hydroxy-3-isopropenyl-heptanoate + H+  (cytosol)
   Genes: pla:Plav_0870

6. limonene,NADPH:oxygen oxidoreductase (rxn16230_c), EC 1.14.13.107
   (+)-Limonene + NADPH + O2 + H+ => Limonene oxide + H2O + NADP  (cytosol)
   Genes: sacg:FDZ84_00685

7. (S)-limonene,NADH:oxygen oxidoreductase (rxn16222_c), EC 1.14.13.107
   NADH + O2 + H+ + Limonene => (4S)-Limonene-1,2-epoxide + H2O + NAD  (cytosol)
   Genes: sacg:FDZ84_00685

8. Limonene 1,2-Monooxygenase (rxn04264_c), EC 1.14.13.107
   NADH + O2 + H+ + (+)-Limonene => H2O + NAD + Limonene oxide  (cytosol)
   Genes: sacg:FDZ84_00685

9. (S)-limonene,NADPH:oxygen oxidoreductase (rxn16226_c), EC 1.14.13.107
   NADPH + O2 + H+ + Limonene => H2O + NADP + (4S)-Limonene-1,2-epoxide  (cytosol)
   Genes: sacg:FDZ84_00685